Vitamin B6 metabolism - Erwinia sp. E602
KEGG pathway erwe00750
Organism: Erwinia sp. E602 (Prokaryotes > Bacteria > Enterobacteria > Erwinia)
Projected from a reference pathway through KEGG orthologs, so not all of it need apply to this organism.
Class: Metabolism > Metabolism of cofactors and vitamins

## Pyridoxal phosphate biosynthesis, erythrose-4P => pyridoxal-P (module M00124, complete in this genome)
1) D-Erythrose 4-phosphate <=> 4-Phospho-D-erythronate. D-Erythrose 4-phosphate + NAD+ + H2O <=> 4-Phospho-D-erythronate + NADH + H+ (R01825, EC 1.2.1.72). Catalysed by D-erythrose 4-phosphate dehydrogenase: GKQ23_05240.
2) 4-Phospho-D-erythronate <=> 2-Oxo-3-hydroxy-4-phosphobutanoate. 4-Phospho-D-erythronate + NAD+ <=> 2-Oxo-3-hydroxy-4-phosphobutanoate + NADH + H+ (R04210, EC 1.1.1.290). Catalysed by erythronate-4-phosphate dehydrogenase: pdxB (GKQ23_08075).
3) 2-Oxo-3-hydroxy-4-phosphobutanoate <=> O-Phospho-4-hydroxy-L-threonine. O-Phospho-4-hydroxy-L-threonine + 2-Oxoglutarate <=> 2-Oxo-3-hydroxy-4-phosphobutanoate + L-Glutamate (R05085, EC 2.6.1.52). Catalysed by phosphoserine aminotransferase: serC (GKQ23_16290).
4) O-Phospho-4-hydroxy-L-threonine => 2-Amino-3-oxo-4-phosphonooxybutyrate. O-Phospho-4-hydroxy-L-threonine + NAD+ <=> 2-Amino-3-oxo-4-phosphonooxybutyrate + NADH + H+ (R05681, EC 1.1.1.262). Catalysed by 4-hydroxythreonine-4-phosphate dehydrogenase: pdxA (GKQ23_20135).
5) 2-Amino-3-oxo-4-phosphonooxybutyrate => 3-Amino-2-oxopropyl phosphate. 2-Amino-3-oxo-4-phosphonooxybutyrate <=> 3-Amino-2-oxopropyl phosphate + CO2 (R07406, EC 1.1.1.262). Catalysed by 4-hydroxythreonine-4-phosphate dehydrogenase: pdxA.
6) 3-Amino-2-oxopropyl phosphate => Pyridoxine phosphate. 3-Amino-2-oxopropyl phosphate + 1-Deoxy-D-xylulose 5-phosphate <=> Pyridoxine phosphate + Orthophosphate + 2 H2O (R05838, EC 2.6.99.2). Catalysed by pyridoxine 5-phosphate synthase: pdxJ (GKQ23_06830).
7) Pyridoxine phosphate => Pyridoxal phosphate. Pyridoxine phosphate + Oxygen <=> Hydrogen peroxide + Pyridoxal phosphate (R00278, EC 1.4.3.5). Catalysed by pyridoxamine 5'-phosphate oxidase: pdxH (GKQ23_11355).

## Further reactions
- O-Phospho-4-hydroxy-L-threonine => 4-Hydroxy-L-threonine. O-Phospho-4-hydroxy-L-threonine + H2O <=> 4-Hydroxy-L-threonine + Orthophosphate (R05086, EC 4.2.3.1). Catalysed by threonine synthase: thrC (GKQ23_20275).
- Pyridoxal => Pyridoxal phosphate. ATP + Pyridoxal <=> ADP + Pyridoxal phosphate (R00174, EC 2.7.1.35). Catalysed by pyridoxine kinase: pdxY (GKQ23_11365).
- Pyridoxine <=> Pyridoxal. Pyridoxine + Oxygen <=> Pyridoxal + Hydrogen peroxide (R01711, EC 1.4.3.5). Catalysed by pyridoxamine 5'-phosphate oxidase: pdxH.
- Pyridoxine => Pyridoxine phosphate. ATP + Pyridoxine <=> ADP + Pyridoxine phosphate (R01909, EC 2.7.1.35). Catalysed by pyridoxine kinase: pdxY.
- Pyridoxamine phosphate => Pyridoxal phosphate. Pyridoxamine phosphate + H2O + Oxygen <=> Pyridoxal phosphate + Ammonia + Hydrogen peroxide (R00277, EC 1.4.3.5). Catalysed by pyridoxamine 5'-phosphate oxidase: pdxH.
- Pyridoxamine <=> Pyridoxal. Pyridoxamine + H2O + Oxygen <=> Pyridoxal + Ammonia + Hydrogen peroxide (R01710, EC 1.4.3.5). Catalysed by pyridoxamine 5'-phosphate oxidase: pdxH.
- Pyridoxamine => Pyridoxamine phosphate. ATP + Pyridoxamine <=> ADP + Pyridoxamine phosphate (R02493, EC 2.7.1.35). Catalysed by pyridoxine kinase: pdxY.

## Modules complete in this genome
- Pyridoxal phosphate biosynthesis, erythrose-4P => pyridoxal-P (M00124)
